AGORA2 Methanosphaera stadtmanae DSM 3091: Alanine and aspartate metabolism
Organism: Methanosphaera stadtmanae DSM 3091
4 reactions and 6 genes.
Reactions are grouped by the subsystem they have in other AGORA2 strains.

reaction | equation | compartment | EC | gene rule | PMID
Argininosuccinate Synthase | L-aspartate + ATP + L-citrulline -> AMP + N(omega)-(L-Arginino)succinate + H+ + Diphosphate | cytoplasm | 6.3.4.5 | 339860.6.1394_23.peg | -
Argininosuccinate Lyase | N(omega)-(L-Arginino)succinate <-> L-arginine + Fumarate | cytoplasm | 4.3.2.1 | 339860.6.1194_25.peg or 339860.6.599_26.peg | -
Asparagine Synthase (Glutamine-Hydrolysing) | L-aspartate + ATP + L-glutamine + H2O -> AMP + L-asparagine + L-glutamate + H+ + Diphosphate | cytoplasm | 6.3.5.4 | 339860.6.472_11.peg | -
Aspartate Transaminase | 2-Oxoglutarate + L-aspartate <-> L-glutamate + Oxaloacetate | cytoplasm | 2.6.1.1 | 339860.6.354.peg or 339860.6.492.peg | -